# Other types of O-glycan biosynthesis - Ovis canadensis (bighorn sheep)
KEGG pathway ocan00514
Organism: Ovis canadensis (bighorn sheep) (Eukaryotes > Animals > Mammals > Artiodactyla)
The steps and any description are KEGG's general ones. This genome's genes are matched to them by orthology.
Only part of this genome's gene assignments is listed here.
Class: Metabolism > Glycan biosynthesis and metabolism

[Reactions]
UDP-alpha-D-galactose + Procollagen 5-hydroxy-L-lysine <=> UDP + 5-(D-Galactosyloxy)-L-lysine-procollagen (R03380, EC 2.4.1.50). Catalysed by collagen beta-1,O-galactosyltransferase: COLGALT2 (138416675), COLGALT1 (138440776); lysyl hydroxylase/galactosyltransferase/glucosyltransferase: PLOD3 (138429498).
UDP-glucose + 5-(D-Galactosyloxy)-L-lysine-procollagen <=> UDP + 1,2-D-Glucosyl-5-D-(galactosyloxy)-L-lysine-procollagen (R04491, EC 2.4.1.66). Catalysed by lysyl hydroxylase/galactosyltransferase/glucosyltransferase: PLOD3.
UDP-N-acetyl-D-galactosamine + [Protein]-L-serine <=> UDP + Tn antigen (R05907, EC 2.4.1.41). Catalysed by polypeptide N-acetylgalactosaminyltransferase: GALNT15 (138436603).
GDP-L-fucose + [Protein]-L-serine <=> GDP + G13052 (R09295, EC 2.4.1.221). Catalysed by peptide-O-fucosyltransferase: POFUT1 (138417643), POFUT2 (138436499).
UDP-N-acetyl-D-glucosamine + G13052 <=> UDP + G13053 (R09296, EC 2.4.1.222). Catalysed by fringe: RFNG (138414444), LFNG (138429596), MFNG (138435933).
CMP-N-acetylneuraminate + G13054 <=> CMP + G05914 (R09297, EC 2.4.3.6). Catalysed by N-acetyllactosaminide alpha-2,3-sialyltransferase (sialyltransferase 6): ST3GAL3 (138440085).
CMP-N-acetylneuraminate + G13054 <=> CMP + G10982 (R09298, EC 2.4.3.1). Catalysed by beta-galactoside alpha-2,6-sialyltransferase (sialyltransferase 2): ST6GAL2 (138435562).
UDP-D-galactose + G13053 <=> UDP + G13054 (R09299, EC 2.4.1.-). Catalysed by beta-1,4-galactosyltransferase 1: B4GALT1 (138433366); beta-1,4-galactosyltransferase 2: B4GALT2 (138440102); beta-1,4-galactosyltransferase 3: B4GALT3 (138417056).
UDP-N-acetyl-D-glucosamine + [Protein]-L-serine <=> UDP + G12573 (R09304, EC 2.4.1.255). Catalysed by EGF domain-specific O-GlcNAc transferase: EOGT (138424559).
UDP-D-glucose + G13052 <=> UDP + G10981 (R09316, EC 2.4.1.-). Catalysed by UDP-glucose:O-linked fucose beta-1,3-glucosyltransferase: B3GLCT (138446578).
UDP-D-xylose + G03532 <=> UDP + G10913 (R12637, EC 2.4.2.62). Catalysed by xylosyl alpha-1,3-xylosyltransferase: XXYLT1 (138422436).
